A KEGG organism pathway
Organism: Paramagnetospirillum magneticum (Prokaryotes > Bacteria > Alphaproteobacteria > Paramagnetospirillum)
Genes are placed on KEGG's reference pathway by orthology. The organism may not use every step.

## Reaction sequence 1
1. UMP <=> UDP. ATP + UMP <=> ADP + UDP (R00158, EC 2.7.4.22). Catalysed by uridylate kinase: amb2496.
2. UDP <=> UTP. ATP + UDP <=> ADP + UTP (R00156, EC 2.7.4.6). Catalysed by nucleoside-diphosphate kinase: amb3561.
3. UTP => CTP. ATP + UTP + Ammonia <=> ADP + Orthophosphate + CTP (R00571, EC 6.3.4.2). Catalysed by CTP synthase: amb1821. Alternatively: ATP + UTP + L-Glutamine + H2O <=> ADP + Orthophosphate + CTP + L-Glutamate (R00573, EC 6.3.4.2). Catalysed by CTP synthase: amb1821.
4. CTP <=> CDP. ATP + CDP <=> ADP + CTP (R00570, EC 2.7.4.6). Catalysed by nucleoside-diphosphate kinase: amb3561.

## Reaction sequence 2
1. L-Glutamine => Carbamoyl phosphate. 2 ATP + L-Glutamine + HCO3- + H2O <=> 2 ADP + Orthophosphate + L-Glutamate + Carbamoyl phosphate (R00575, EC 6.3.5.5). Catalysed by carbamoyl-phosphate synthase large subunit: amb0083, amb0702; carbamoyl-phosphate synthase small subunit: amb0701.
2. Carbamoyl phosphate => N-Carbamoyl-L-aspartate. Carbamoyl phosphate + L-Aspartate <=> Orthophosphate + N-Carbamoyl-L-aspartate (R01397, EC 2.1.3.2). Catalysed by aspartate carbamoyltransferase catalytic subunit: amb3615.
3. N-Carbamoyl-L-aspartate <=> (S)-Dihydroorotate. (S)-Dihydroorotate + H2O <=> N-Carbamoyl-L-aspartate (R01993, EC 3.5.2.3). Catalysed by dihydroorotase: amb1265, amb3614.
4. (S)-Dihydroorotate <=> Orotate. (S)-Dihydroorotate + Fumarate <=> Orotate + Succinate (R01867, EC 1.3.98.1). Catalysed by dihydroorotate dehydrogenase (fumarate): amb2359. Alternatively: (S)-Dihydroorotate + Quinone <=> Orotate + Hydroquinone (R01868, EC 1.3.5.2). Catalysed by dihydroorotate dehydrogenase: amb3890.
5. Orotate + 5-Phospho-alpha-D-ribose 1-diphosphate <=> Orotidine 5'-phosphate. Orotidine 5'-phosphate + Diphosphate <=> Orotate + 5-Phospho-alpha-D-ribose 1-diphosphate (R01870, EC 2.4.2.10). Catalysed by orotate phosphoribosyltransferase: amb1314.
6. Orotidine 5'-phosphate => UMP. Orotidine 5'-phosphate <=> UMP + CO2 (R00965, EC 4.1.1.23). Catalysed by orotidine-5'-phosphate decarboxylase: amb4002.

## Reaction sequence 3
1. UDP => dUDP. dUDP + Thioredoxin disulfide + H2O <=> Thioredoxin + UDP (R02018, EC 1.17.4.1). Catalysed by ribonucleoside-diphosphate reductase alpha chain: amb2746, amb4446.
2. dUDP <=> dUTP. ATP + dUDP <=> ADP + dUTP (R02331, EC 2.7.4.6). Catalysed by nucleoside-diphosphate kinase: amb3561.
3. dUTP => dUMP. dUTP + H2O <=> dUMP + Diphosphate (R02100, EC 3.6.1.23). Catalysed by dUTP diphosphatase: amb0201.
4. dUMP => dTMP. dUMP + 5,10-Methylenetetrahydrofolate <=> Dihydrofolate + dTMP (R02101, EC 2.1.1.45). Catalysed by thymidylate synthase: amb1327.
5. dTMP => dTDP. ATP + dTMP <=> ADP + dTDP (R02094, EC 2.7.4.9). Catalysed by dTMP kinase: amb2450.
6. dTDP <=> dTTP. ATP + dTDP <=> ADP + dTTP (R02093, EC 2.7.4.6). Catalysed by nucleoside-diphosphate kinase: amb3561.

## Reaction sequence 4
1. ADP => dADP. dADP + Thioredoxin disulfide + H2O <=> Thioredoxin + ADP (R02017, EC 1.17.4.1). Catalysed by ribonucleoside-diphosphate reductase alpha chain: amb2746, amb4446.
2. dADP => dATP. ATP + dADP <=> ADP + dATP (R01137, EC 2.7.4.6). Catalysed by nucleoside-diphosphate kinase: amb3561.
3. New starting compound: GDP => dGDP. dGDP + Thioredoxin disulfide + H2O <=> GDP + Thioredoxin (R02019, EC 1.17.4.1). Catalysed by ribonucleoside-diphosphate reductase alpha chain: amb2746, amb4446.
4. dGDP => dGTP. ATP + dGDP <=> ADP + dGTP (R01857, EC 2.7.4.6). Catalysed by nucleoside-diphosphate kinase: amb3561.
5. New starting compound: CDP => dCDP. dCDP + Thioredoxin disulfide + H2O <=> Thioredoxin + CDP (R02024, EC 1.17.4.1). Catalysed by ribonucleoside-diphosphate reductase alpha chain: amb2746, amb4446.
6. dCDP <=> dCTP. ATP + dCDP <=> ADP + dCTP (R02326, EC 2.7.4.6). Catalysed by nucleoside-diphosphate kinase: amb3561.
7. New starting compound: UDP => dUDP. Reaction R02018 (amb2746, amb4446), as in step 1 of reaction sequence 3.
8. dUDP <=> dUTP. Reaction R02331 (amb3561), as in step 2 of reaction sequence 3.

## Further reactions
3-Oxopropanoate => 3-Hydroxypropanoate. 3-Hydroxypropanoate + NADP+ <=> 3-Oxopropanoate + NADPH + H+ (R09289, EC 1.1.1.-). Catalysed by 3-hydroxy acid dehydrogenase / malonic semialdehyde reductase: amb2390.
UMP => Uridine. UMP + H2O <=> Uridine + Orthophosphate (R00963, EC 3.1.3.5). Catalysed by 5'/3'-nucleotidase: amb2520.
dUMP => dUDP. ATP + dUMP <=> ADP + dUDP (R02098, EC 2.7.4.9). Catalysed by dTMP kinase: amb2450.
dUMP => Deoxyuridine. dUMP + H2O <=> Deoxyuridine + Orthophosphate (R02102, EC 3.1.3.5, 3.1.3.89). Catalysed by 5'/3'-nucleotidase: amb2520; 5'-nucleotidase: amb2071.
dTMP => Thymidine. dTMP + H2O <=> Thymidine + Orthophosphate (R01569, EC 3.1.3.5, 3.1.3.89). Catalysed by 5'/3'-nucleotidase: amb2520; 5'-nucleotidase: amb2071.
dTTP => dTMP. dTTP + H2O <=> dTMP + Diphosphate (R11323, EC 3.6.1.9, 3.6.1.-). Catalysed by nucleoside triphosphate diphosphatase: amb2392; nucleoside triphosphate pyrophosphatase: amb3338, amb4548.
UTP => UMP. UTP + H2O <=> UMP + Diphosphate (R00662, EC 3.6.1.9, 3.6.1.-). Catalysed by nucleoside triphosphate diphosphatase: amb2392; nucleoside triphosphate pyrophosphatase: amb3338, amb4548.
CTP => CMP. CTP + H2O <=> CMP + Diphosphate (R00515, EC 3.6.1.9, 3.6.1.-). Catalysed by nucleoside triphosphate diphosphatase: amb2392; nucleoside triphosphate pyrophosphatase: amb3338, amb4548.
CMP => Cytidine. CMP + H2O <=> Cytidine + Orthophosphate (R00511, EC 3.1.3.5). Catalysed by 5'/3'-nucleotidase: amb2520.
CMP <=> CDP. ATP + CMP <=> ADP + CDP (R00512, EC 2.7.4.25). Catalysed by CMP/dCMP kinase: amb4262.
dCMP => dUMP. dCMP + H2O <=> dUMP + Ammonia (R01663, EC 3.5.4.12). Catalysed by dCMP deaminase: amb2697.
dCMP => Deoxycytidine. dCMP + H2O <=> Deoxycytidine + Orthophosphate (R01664, EC 3.1.3.5, 3.1.3.89). Catalysed by 5'/3'-nucleotidase: amb2520; 5'-nucleotidase: amb2071.
dCMP <=> dCDP. ATP + dCMP <=> ADP + dCDP (R01665, EC 2.7.4.25). Catalysed by CMP/dCMP kinase: amb4262.
2'-Deoxy-5-hydroxymethylcytidine-5'-diphosphate => 2'-Deoxy-5-hydroxymethylcytidine-5'-triphosphate. 2'-Deoxy-5-hydroxymethylcytidine-5'-diphosphate + ATP <=> 2'-Deoxy-5-hydroxymethylcytidine-5'-triphosphate + ADP (R00139, EC 2.7.4.6). Catalysed by nucleoside-diphosphate kinase: amb3561.
dCTP => dUTP. dCTP + H2O <=> dUTP + Ammonia (R02325, EC 3.5.4.13). Catalysed by dCTP deaminase: amb1527.
2',3'-Cyclic UMP => 3'-UMP. 2',3'-Cyclic UMP + H2O <=> 3'-UMP (R03538, EC 3.1.4.16). Catalysed by 2',3'-cyclic-nucleotide 2'-phosphodiesterase: amb3223.
3'-UMP => Uridine. 3'-UMP + H2O <=> Uridine + Orthophosphate (R01877, EC 3.1.3.6). Catalysed by 5'/3'-nucleotidase: amb2520.
2',3'-Cyclic CMP => 3'-CMP. 2',3'-Cyclic CMP + H2O <=> 3'-CMP (R03929, EC 3.1.4.16). Catalysed by 2',3'-cyclic-nucleotide 2'-phosphodiesterase: amb3223.
3'-CMP => Cytidine. 3'-CMP + H2O <=> Cytidine + Orthophosphate (R02370, EC 3.1.3.6). Catalysed by 5'/3'-nucleotidase: amb2520.

Name of this pathway: Pyrimidine metabolism - Paramagnetospirillum magneticum
KEGG pathway mag00240
Class: Metabolism > Nucleotide metabolism

## Modules complete in this genome
Pyrimidine ribonucleotide biosynthesis, UMP => UDP/UTP,CDP/CTP (M00052)
